A KEGG organism pathway
Organism: Octadecabacter arcticus (Prokaryotes > Bacteria > Alphaproteobacteria > Octadecabacter)
Derived from the reference map by orthology, which does not show that the pathway is active here.

## Interactions and regulation (reference wiring, genes placed by orthology)
beta-Lactam antibiotics inhibits mrcA, mrdA, ftsI and OA238_c09480 [tolC].

## Genes
nagZ (OA238_c22900): beta-hexosaminidase NagZ [K01207; EC 3.2.1.52]
ftsI (OA238_c07790): putative peptidoglycan ligase FtsI [K03587; EC 3.4.16.4]
mrcA (OA238_c11490): penicillin-binding protein1A [K05366; EC 2.4.99.28, 3.4.16.4]
mrdA (OA238_c08510): penicillin-binding protein2 [K05515; EC 3.4.16.4]
OA238_c09480: OEP family efflux transporter [K12340]

The pathway described above: beta-Lactam resistance - Octadecabacter arcticus
KEGG pathway oar01501
Class: Human Diseases > Drug resistance: antimicrobial
